Membrane bioenergetics in Streptomyces thermolilacinus SPC6
Subsystem of EMBL GEMs Streptomyces thermolilacinus SPC6, a genome-scale metabolic model of Streptomyces thermolilacinus SPC6. It holds 4 reactions and 6 genes.
The model file names no subsystems; reactions are grouped by the subsystem or pathway that their identifiers have in BiGG, VMH, KEGG or MetaCyc, so a group may be only a fragment of its pathway.

1. FMN reductase  NADPH dependent (FMNRy)
   FMN + H+ + NADPH → NADP+ + Flavin mononucleotide reduced  (cytosol)

2. Menaquinol oxidase  71 protons (CYTB_B2)
   2 H+ [cytosol] + 0.5 O2 [cytosol] + Menaquinol 7 [cytosol] → H2O [cytosol] + 2 H+ [extracellular space] + Menaquinone 7 [cytosol]
   Genes: WP_023587734.1 and WP_023587735.1

3. NADH dehydrogenase  Menaquinone 7  no proton (NADH4)
   H+ + NADH + Menaquinone 7 → NAD+ + Menaquinol 7  (cytosol)
   Genes: WP_023588305.1 or WP_023590817.1

4. Nitrate reductase (NTR3B)
   2 H+ [cytosol] + Nitrate [cytosol] + Menaquinol 7 [cytosol] → H2O [cytosol] + Nitrite [cytosol] + 2 H+ [extracellular space] + Menaquinone 7 [cytosol]
   Genes: WP_023588824.1 and WP_099048183.1